adenosine nucleotides degradation I

Organism: Quercus suber
Source: CorkoakCyc enzyme list, placed on PMN pathways by enzyme name (computationally predicted pathway/genome database)

Steps:
1. H+ + AMP + H2O => IMP + ammonium (EC 3.5.4.17, 3.5.4.6; AMP-DEAMINASE-RXN)
   enzyme: AMP deaminase, encoded by LOC112005486, LOC112021822, LOC112024232, LOC112009475, LOC111995820, LOC112031277
2. IMP + H2O + NAD+ <=> XMP + NADH + H+ (EC 1.1.1.205; IMP-DEHYDROG-RXN)
   enzyme: inosine 5'-monophosphate dehydrogenase, encoded by LOC112002412, LOC112005190, LOC111999830, LOC112038462
3. XMP + H2O => xanthosine + phosphate (EC 3.1.3.5; XMPXAN-RXN)
   no enzyme is linked to this step in the database
4. xanthosine + H2O => D-ribofuranose + xanthine (EC 3.2.2.1; RXN0-363)
   no enzyme is linked to this step in the database
5. IMP + H2O => inosine + phosphate (EC 3.1.3.99, 3.1.3.5; RXN-7607)
   enzyme: inosine-5'-phosphate phosphohydrolase, encoded by LOC111990697, LOC112019689
   follows step 1
6. inosine + H2O => D-ribofuranose + hypoxanthine (EC 3.2.2.2; INOSINE-NUCLEOSIDASE-RXN)
   enzyme: inosine nucleosidase, encoded by LOC112021184, LOC111993602, LOC111983847, LOC112011021, LOC111984559, LOC111984586, LOC111998117, LOC112014227, LOC112014230
7. hypoxanthine + NAD+ + H2O => xanthine + NADH + H+ (EC 1.17.1.4; RXN-7682)
   enzyme: hypoxanthine hydroxylase, encoded by LOC112010557
8. xanthine + NAD+ + H2O <=> urate + NADH + H+ (EC 1.17.1.4; RXN0-901)
   enzyme: xanthine:NAD+ oxidoreductase, encoded by LOC112010557, LOC112035226, LOC112000762
   follows step 4

Genes (24): LOC112005486, LOC112021822, LOC112024232, LOC112009475, LOC111995820, LOC112031277, LOC112002412, LOC112005190, LOC111999830, LOC112038462, LOC111990697, LOC112019689, LOC112021184, LOC111993602, LOC111983847, LOC112011021, LOC111984559, LOC111984586, LOC111998117, LOC112014227, LOC112014230, LOC112010557, LOC112035226, LOC112000762

Identifier: PWY-6596
Synonyms: purine nucleotide catabolism
Pathway class: Adenosine Nucleotide Degradation
Part of: purine nucleotides degradation I (plants)
Evidence in the reference record: computational

Summary (from the reference record of this pathway):
General Background The distinction between nucleoside degradation and salvage is not always straight forward. A general rule is that degradation pathways start with the nucleotide forms and convert them to simpler forms, eventually leading to complete mineralization, while salvage pathways start with either the nucleoside or the free base form, and convert those to the nucleotide forms. Nucleotide recycling is achieved by a combination of both types - a nucleotide is partially degraded via a degradation pathway, but the products are shuttled into a salvage pathway rather then towrds complete mineralization. About This Pathway In most plants, purine nucleotides are completely degraded to CO2 and ammonia via the ureides S-allantoin and allantoate. This degradation proceeds via the intermediates xanthine and urate. The initial step of AMP degradation is the conversion of AMP to IMP, which is converted to xanthine in two alternative routes, via xanthosine or hypoxanthine. The product of this pathway, urate, is converted to to S-allantoin as described in urate degradation to allantoin. The plant pathway is very similar to that found in mammals. However, mammals do not have the enzyme guanosine deaminase (EC 3.5.4.15) [PMID 14725335] (see purine nucleotides degradation II (aerobic)).
